Gibberellin signaling

Organism: Eucalyptus grandis
Source: Plant Reactome R-EGR-5679411; GO: gibberellin mediated signaling pathway (GO:0010476)

Inferred computationally, by protein orthology, from the curated rice pathway; names of forms and residue numbers follow that pathway's proteins.

Parent pathway: Hormone signaling, transport, and metabolism

Steps (the source gives no order; links and order are inferred where one step's product is used by another):

1. GID1 binds GA4
Inputs: GA4 [cytosol] + Homologues of GID1 (LOC_Os05g33730) [cytosol]
Outputs: GA-GID1 complex [nucleoplasm]
Where:
  GA4 = gibberellin A4
  Homologues of GID1 (LOC_Os05g33730) = any of LOC104426710, LOC104457075, LOC104432357
  GA-GID1 complex = complex of GA4, Homologues of GID1 (LOC_Os05g33730)
Followed by: step 3, step 2

2. Transport of GA-GID1 complex to nucleus
Inputs: GA-GID1 complex
Outputs: GA-GID1 complex
Compartment: nucleoplasm
Followed by: step 3

3. GA-GID1 complex binds SLR1/DELLA like
Inputs: GA-GID1 complex + LOC104453691
Outputs: GID1-GA-DELLA complex
Compartment: nucleoplasm
Where:
  GID1-GA-DELLA complex = complex of GA-GID1 complex, LOC104453691

4. GID1-GA-DELLA/SLR1/GID2 polyubiquitination and degradation
Inputs: GID1-GA-DELLA/SLR1/ GID2 [nucleoplasm]
Outputs: polyubquitination and proteosomal degradation of DELLA/SLR1
Where:
  GID1-GA-DELLA/SLR1/ GID2 = complex of GID1-GA-DELLA complex, Ghost homologue of GID 2 (LOC_Os02g36974)

5. IDD-like-regulated transcription
Inputs: IDD like
Outputs: IDD induced transcription
Compartment: nucleoplasm
Activators (+): LOC104453691
Where:
  IDD like = any of EUGRSUZ_J028512, LOC104449037, LOC104436313, Homologues of IDD like (LOC_Os04g47860), Homologues of IDD like (LOC_Os08g36390)
  Homologues of IDD like (LOC_Os04g47860) = any of LOC104453609, LOC104432986
  Homologues of IDD like (LOC_Os08g36390) = any of LOC104456384, LOC104425856, LOC104453627

6. PIF-like-regulated transcription
Inputs: LOC104442415
Outputs: PIF regulated transcription
Compartment: nucleoplasm

7. BZR/BES-regulated transcription
Inputs: BZR/BES
Outputs: BZR regulated transcription
Compartment: nucleoplasm
Negative regulators: LOC104453691
Where:
  BZR/BES = any of Homologues of BES like (LOC_Os07g39220), LOC104450071
  Homologues of BES like (LOC_Os07g39220) = any of LOC104448733, LOC104456849

Participating genes (16): EUGRSUZ_J028512, LOC104425856, LOC104426710, LOC104432357, LOC104432986, LOC104436313, LOC104442415, LOC104448733, LOC104449037, LOC104450071, LOC104453609, LOC104453627, LOC104453691, LOC104456384, LOC104456849, LOC104457075